S-adenosyl-L-methionine biosynthesis in Flavobacterium magnum

Class: Amino-acid biosynthesis. Proteins placed by automatic annotation (unreviewed entries).

Sub-pathway: S-adenosyl-L-methionine from L-methionine
Step 1 of 1: methionine adenosyltransferase (EC 2.5.1.6). Genes: metK (HYN48_05795, A0A2S0RDB9)
  L-methionine + ATP + H2O = S-adenosyl-L-methionine + phosphate + diphosphate [RHEA:21080]
